Biosynthesis of various plant secondary metabolites - Altererythrobacter sp. B11
KEGG pathway alb00999
Organism: Altererythrobacter sp. B11 (Prokaryotes > Bacteria > Alphaproteobacteria > Altererythrobacter)
Genes are placed on KEGG's reference pathway by orthology. The organism may not use every step.
Class: Metabolism > Biosynthesis of other secondary metabolites

## Reactions
* L-Methionine => S-Adenosyl-L-methionine. Orthophosphate + Diphosphate + S-Adenosyl-L-methionine <=> ATP + L-Methionine + H2O (R00177, EC 2.5.1.6). Catalysed by S-adenosylmethionine synthetase: AEB_P0890.
* cis-beta-D-Glucosyl-2-hydroxycinnamate => cis-2-Hydroxycinnamate. cis-beta-D-Glucosyl-2-hydroxycinnamate + H2O <=> cis-2-Hydroxycinnamate + D-Glucose (R04998, EC 3.2.1.21). Catalysed by beta-glucosidase: AEB_P3410, AEB_P1580; beta-glucosidase: AEB_P2469.
* 3-Dehydroshikimate => 3,5-Dehydroshikimate. 3-Dehydroshikimate + NADP+ <=> 3,5-Dehydroshikimate + NADPH + H+ (R12885, EC 1.1.1.25). Catalysed by shikimate dehydrogenase: AEB_P0591.
